# Stox1
Organism: Rattus norvegicus (translated from human by orthology)
Identifier: A0A0G2K418

Regulation collected from pathway and interaction resources:
- A0A0G2JSI8 regulates transcription of Stox1 [HTRIdb; PMID 20610535]